Pantothenate and CoA biosynthesis - Methanobacterium paludis
KEGG pathway mew00770
Organism: Methanobacterium paludis (Prokaryotes > Archaea > Methanobacteriota > Methanobacterium)
Genes are placed on KEGG's reference pathway by orthology. The organism may not use every step.
Class: Metabolism > Metabolism of cofactors and vitamins

## Coenzyme A biosynthesis, archaea, 2-oxoisovalerate => 4-phosphopantoate => CoA (module M00914, partly present)
1. 3-Methyl-2-oxobutanoic acid => 2-Dehydropantoate. Reaction R01226. No gene is listed for this step.
2. 2-Dehydropantoate <=> (R)-Pantoate. Reaction R02472. No gene is listed for this step.
3. (R)-Pantoate => (R)-4-Phosphopantoate. ATP + (R)-Pantoate <=> ADP + (R)-4-Phosphopantoate (R09378, EC 2.7.1.169). Catalysed by pantoate kinase: MSWAN_0489.
4. (R)-4-Phosphopantoate => D-4'-Phosphopantothenate. ATP + (R)-4-Phosphopantoate + beta-Alanine <=> AMP + Diphosphate + D-4'-Phosphopantothenate (R09379, EC 6.3.2.36). Catalysed by 4-phosphopantoate---beta-alanine ligase: MSWAN_1043.
5. D-4'-Phosphopantothenate => (R)-4'-Phosphopantothenoyl-L-cysteine. CTP + D-4'-Phosphopantothenate + L-Cysteine <=> CMP + Diphosphate + (R)-4'-Phosphopantothenoyl-L-cysteine (R04231, EC 6.3.2.5). Catalysed by phosphopantothenoylcysteine decarboxylase / phosphopantothenate---cysteine ligase: MSWAN_2125.
6. (R)-4'-Phosphopantothenoyl-L-cysteine => Pantetheine 4'-phosphate. (R)-4'-Phosphopantothenoyl-L-cysteine <=> Pantetheine 4'-phosphate + CO2 (R03269, EC 4.1.1.36). Catalysed by phosphopantothenoylcysteine decarboxylase / phosphopantothenate---cysteine ligase: MSWAN_2125.
7. Pantetheine 4'-phosphate <=> Dephospho-CoA. ATP + Pantetheine 4'-phosphate <=> Diphosphate + Dephospho-CoA (R03035, EC 2.7.7.3). Catalysed by pantetheine-phosphate adenylyltransferase: MSWAN_1529.
8. Dephospho-CoA => CoA. GTP + Dephospho-CoA <=> GDP + CoA (R12608, EC 2.7.1.237). Catalysed by GTP-dependent dephospho-CoA kinase: MSWAN_1762.

## Further reactions
L-Valine <=> 3-Methyl-2-oxobutanoic acid. L-Valine + 2-Oxoglutarate <=> 3-Methyl-2-oxobutanoic acid + L-Glutamate (R01214, EC 2.6.1.42). Catalysed by branched-chain amino acid aminotransferase: MSWAN_2422.
L-Aspartate => beta-Alanine. L-Aspartate <=> beta-Alanine + CO2 (R00489, EC 4.1.1.11). Catalysed by tyrosine decarboxylase / aspartate 1-decarboxylase: MSWAN_2027.
Pyruvate => (S)-2-Acetolactate. (S)-2-Acetolactate + CO2 <=> 2 Pyruvate (R00226, EC 2.2.1.6). Catalysed by acetolactate synthase I/II/III large subunit: MSWAN_1836, MSWAN_2435; acetolactate synthase I/III small subunit: MSWAN_2434.
(S)-2-Acetolactate => (R)-2,3-Dihydroxy-3-methylbutanoate. (R)-2,3-Dihydroxy-3-methylbutanoate + NADP+ <=> (S)-2-Acetolactate + NADPH + H+ (R04439, EC 1.1.1.86). Catalysed by ketol-acid reductoisomerase: MSWAN_2433.
(R)-2,3-Dihydroxy-3-methylbutanoate => 3-Methyl-2-oxobutanoic acid. (R)-2,3-Dihydroxy-3-methylbutanoate <=> 3-Methyl-2-oxobutanoic acid + H2O (R04441, EC 4.2.1.9). Catalysed by dihydroxy-acid dehydratase: MSWAN_2440.

## Modules complete in this genome
Valine/isoleucine biosynthesis, pyruvate => valine / 2-oxobutanoate => isoleucine (M00019)
